Organism: Lupinus albus
Source: MapMan bin assignment (PLAZA 5.0)

Genes assigned to this bin (1):
- Lalb_Chr05g0215971

MapMan bin: RNA processing > organelle machinery > plastidial mRNA stabilisation > ribonucleoprotein (CP33b)
Identifier: 16.11.2.4
Parent bin: RNA processing > organelle machinery > plastidial mRNA stabilisation
